# Carbon fixation pathways in prokaryotes - Rhizobium bangladeshense
KEGG pathway rban00720
Organism: Rhizobium bangladeshense (Prokaryotes > Bacteria > Alphaproteobacteria > Rhizobium)
The steps and any description are KEGG's general ones. This genome's genes are matched to them by orthology.
Only part of this genome's gene assignments is listed here.
Class: Metabolism > Energy metabolism

[Reductive citrate cycle (Arnon-Buchanan cycle) (module M00173, partly present)]
1. Acetyl-CoA => Pyruvate. Reaction R01196 or R10866.
2. Pyruvate => Phosphoenolpyruvate. ATP + Pyruvate + Orthophosphate <=> AMP + Phosphoenolpyruvate + Diphosphate (R00206, EC 2.7.9.1). Catalysed by pyruvate, orthophosphate dikinase: J2J98_04950.
3. Phosphoenolpyruvate => Oxaloacetate. Reaction R00345.
Alternative to steps 2-3: Pyruvate => Oxaloacetate. ATP + Pyruvate + HCO3- <=> ADP + Orthophosphate + Oxaloacetate (R00344, EC 6.4.1.1). Catalysed by pyruvate carboxylase: pyc (J2J98_20355).
4. Oxaloacetate => (S)-Malate. (S)-Malate + NAD+ <=> Oxaloacetate + NADH + H+ (R00342, EC 1.1.1.37). Catalysed by malate dehydrogenase: mdh (J2J98_19810).
5. (S)-Malate <=> Fumarate. (S)-Malate <=> Fumarate + H2O (R01082, EC 4.2.1.2). Catalysed by fumarate hydratase, class I: J2J98_11955; fumarate hydratase, class II: fumC (J2J98_11940).
6. Fumarate <=> Succinate. Quinone + Succinate <=> Hydroquinone + Fumarate (R02164, EC 1.3.5.1). Catalysed by succinate dehydrogenase flavoprotein subunit: J2J98_19830; succinate dehydrogenase iron-sulfur subunit: J2J98_19825; succinate dehydrogenase cytochrome b subunit: sdhC (J2J98_19840); succinate dehydrogenase membrane anchor subunit: sdhD (J2J98_19835).
7. Succinate => Succinyl-CoA. ATP + Succinate + CoA <=> ADP + Orthophosphate + Succinyl-CoA (R00405, EC 6.2.1.5). Catalysed by succinyl-CoA synthetase alpha subunit: sucD (J2J98_19800); succinyl-CoA synthetase beta subunit: sucC (J2J98_19805).
8. Succinyl-CoA => 2-Oxoglutarate. Reaction R01197.
9. 2-Oxoglutarate => Isocitrate. Isocitrate + NADP+ <=> 2-Oxoglutarate + CO2 + NADPH + H+ (R00267, EC 1.1.1.42). Catalysed by isocitrate dehydrogenase: J2J98_11620, J2J98_27000.
10. Isocitrate => cis-Aconitate. Isocitrate <=> cis-Aconitate + H2O (R01900, EC 4.2.1.3). Catalysed by aconitate hydratase: acnA (J2J98_20065).
11. cis-Aconitate => Citrate. Citrate <=> cis-Aconitate + H2O (R01325, EC 4.2.1.3). Catalysed by aconitate hydratase: acnA.
12. Citrate => (3S)-Citryl-CoA. Reaction R01322.
13. (3S)-Citryl-CoA => Oxaloacetate + Acetyl-CoA. Reaction R00354.

[Further reactions]
Acetyl-CoA => Malonyl-CoA. ATP + Acetyl-CoA + HCO3- <=> ADP + Orthophosphate + Malonyl-CoA (R00742, EC 6.4.1.2). Catalysed by acetyl-CoA carboxylase, biotin carboxylase subunit: accC (J2J98_09465); acetyl-CoA carboxylase carboxyl transferase subunit alpha: J2J98_19460; acetyl-CoA carboxylase carboxyl transferase subunit beta: J2J98_00115.
(S)-Methylmalonyl-CoA => (R)-Methylmalonyl-CoA. (R)-Methylmalonyl-CoA <=> (S)-Methylmalonyl-CoA (R02765, EC 5.1.99.1). Catalysed by methylmalonyl-CoA/ethylmalonyl-CoA epimerase: mce (J2J98_08060).
(R)-Methylmalonyl-CoA <=> Succinyl-CoA (R00833, EC 5.4.99.2). Catalysed by methylmalonyl-CoA mutase: scpA (J2J98_29275).
Acetoacetyl-CoA => Acetyl-CoA. 2 Acetyl-CoA <=> CoA + Acetoacetyl-CoA (R00238, EC 2.3.1.9). Catalysed by acetyl-CoA C-acetyltransferase: J2J98_02710, J2J98_20435, J2J98_22160, J2J98_26370, J2J98_28080.
Formate + Tetrahydrofolate => 10-Formyltetrahydrofolate. Tetrahydrofolate + Formate + ATP <=> ADP + Orthophosphate + 10-Formyltetrahydrofolate (R00943, EC 6.3.4.3). Catalysed by formate--tetrahydrofolate ligase: J2J98_15500.
10-Formyltetrahydrofolate => 5,10-Methenyltetrahydrofolate. 5,10-Methenyltetrahydrofolate + H2O <=> 10-Formyltetrahydrofolate + H+ (R01655, EC 3.5.4.9). Catalysed by methylenetetrahydrofolate dehydrogenase (NADP+) / methenyltetrahydrofolate cyclohydrolase: folD (J2J98_03450), folD (J2J98_25870).
5,10-Methenyltetrahydrofolate => 5,10-Methylenetetrahydrofolate. 5,10-Methylenetetrahydrofolate + NADP+ <=> 5,10-Methenyltetrahydrofolate + NADPH (R01220, EC 1.5.1.5). Catalysed by methylenetetrahydrofolate dehydrogenase (NADP+) / methenyltetrahydrofolate cyclohydrolase: folD.
5,10-Methylenetetrahydrofolate => 5-Methyltetrahydrofolate. 5-Methyltetrahydrofolate + NAD+ <=> 5,10-Methylenetetrahydrofolate + NADH + H+ (R07168, EC 1.5.1.54). Catalysed by methylenetetrahydrofolate reductase (NADH): metF (J2J98_14485).
Acetyl phosphate <=> Acetate. ATP + Acetate <=> ADP + Acetyl phosphate (R00315, EC 2.7.2.1). Catalysed by acetate kinase: J2J98_17440.
Acetate => Acetyl-CoA. ATP + Acetate + CoA <=> AMP + Diphosphate + Acetyl-CoA (R00235, EC 6.2.1.1). Catalysed by acetyl-CoA synthetase: J2J98_19175, acs (J2J98_20890).
